Glutathione biosynthesis in Ptilonorhynchus violaceus

Class: Sulfur metabolism. Proteins placed by automatic annotation (unreviewed entries).

Sub-pathway: glutathione from L-cysteine and L-glutamate
Step 1 of 2: glutamate--cysteine ligase (EC 6.3.2.2). Genes: Gclc (PTIVIO_R09780, A0A7K6CEH0)
  L-cysteine + L-glutamate + ATP = gamma-L-glutamyl-L-cysteine + ADP + phosphate + H(+) [RHEA:13285]
Step 2 of 2: glutathione synthase (EC 6.3.2.3). Genes: Gss (PTIVIO_R09596, A0A7K6CJV0)
  gamma-L-glutamyl-L-cysteine + glycine + ATP = glutathione + ADP + phosphate + H(+) [RHEA:13557]
  gamma-L-glutamyl-(2S)-2-aminobutanoate + glycine + ATP = ophthalmate + ADP + phosphate + H(+) [RHEA:72075]

Not placed at a step:
Other members. Genes: Gclm (PTIVIO_R10826, A0A7K6BPR1)
